A KEGG organism pathway
Organism: Candidatus Absconditicoccus praedator (Prokaryotes > Bacteria > Bacteria incertae sedis > Absconditicoccus)
Genes are placed on KEGG's reference pathway by orthology. The organism may not use every step.

## Reactions
* UDP-N-acetyl-alpha-D-glucosamine => UDP-N-acetyl-3-(1-carboxyvinyl)-D-glucosamine. Phosphoenolpyruvate + UDP-N-acetyl-alpha-D-glucosamine <=> UDP-N-acetyl-3-(1-carboxyvinyl)-D-glucosamine + Orthophosphate (R00660, EC 2.5.1.7). Catalysed by UDP-N-acetylglucosamine 1-carboxyvinyltransferase: HLG78_05045.
* UDP-N-acetyl-3-(1-carboxyvinyl)-D-glucosamine => UDP-N-acetylmuramate. UDP-N-acetylmuramate + NAD+ <=> UDP-N-acetyl-3-(1-carboxyvinyl)-D-glucosamine + NADH + H+ (R03191, EC 1.3.1.98). Catalysed by UDP-N-acetylmuramate dehydrogenase: murB (HLG78_02005).
* UDP-N-acetylmuramate => UDP-N-acetylmuramoyl-L-alanine. ATP + UDP-N-acetylmuramate + L-Alanine <=> ADP + Orthophosphate + UDP-N-acetylmuramoyl-L-alanine (R03193, EC 6.3.2.8). Catalysed by UDP-N-acetylmuramate--alanine ligase: HLG78_03020.
* UDP-N-acetylmuramoyl-L-alanine => UDP-N-acetylmuramoyl-L-alanyl-D-glutamate. ATP + UDP-N-acetylmuramoyl-L-alanine + D-Glutamate <=> ADP + Orthophosphate + UDP-N-acetylmuramoyl-L-alanyl-D-glutamate (R02783, EC 6.3.2.9). Catalysed by UDP-N-acetylmuramoylalanine--D-glutamate ligase: HLG78_00370.
* UDP-N-acetylmuramoyl-L-alanyl-gamma-D-glutamyl-L-lysine + D-Alanyl-D-alanine => UDPMurNAc(oyl-L-Ala-D-gamma-Glu-L-Lys-D-Ala-D-Ala). ATP + UDP-N-acetylmuramoyl-L-alanyl-gamma-D-glutamyl-L-lysine + D-Alanyl-D-alanine <=> ADP + Orthophosphate + UDPMurNAc(oyl-L-Ala-D-gamma-Glu-L-Lys-D-Ala-D-Ala) (R04573, EC 6.3.2.10). Catalysed by UDP-N-acetylmuramoyl-tripeptide--D-alanyl-D-alanine ligase: HLG78_03590.
* UDPMurNAc(oyl-L-Ala-D-gamma-Glu-L-Lys-D-Ala-D-Ala) + di-trans,poly-cis-Undecaprenyl phosphate => MurAc(oyl-L-Ala-D-gamma-Glu-L-Lys-D-Ala-D-Ala)-diphospho-undecaprenol. UDPMurNAc(oyl-L-Ala-D-gamma-Glu-L-Lys-D-Ala-D-Ala) + di-trans,poly-cis-Undecaprenyl phosphate <=> UMP + MurAc(oyl-L-Ala-D-gamma-Glu-L-Lys-D-Ala-D-Ala)-diphospho-undecaprenol (R05629, EC 2.7.8.13). Catalysed by phospho-N-acetylmuramoyl-pentapeptide-transferase: HLG78_01725.
* MurAc(oyl-L-Ala-D-gamma-Glu-L-Lys-D-Ala-D-Ala)-diphospho-undecaprenol => Undecaprenyl-diphospho-N-acetylmuramoyl-(N-acetylglucosamine)-L-alanyl-gamma-D-glutamyl-L-lysyl-D-alanyl-D-alanine. MurAc(oyl-L-Ala-D-gamma-Glu-L-Lys-D-Ala-D-Ala)-diphospho-undecaprenol + UDP-N-acetyl-alpha-D-glucosamine <=> Undecaprenyl-diphospho-N-acetylmuramoyl-(N-acetylglucosamine)-L-alanyl-gamma-D-glutamyl-L-lysyl-D-alanyl-D-alanine + UDP (R05662, EC 2.4.1.227). Catalysed by UDP-N-acetylglucosamine--N-acetylmuramyl-(pentapeptide) pyrophosphoryl-undecaprenol N-acetylglucosamine transferase: HLG78_01990.
* UDP-N-acetylmuramoyl-L-alanyl-D-glutamate => UDP-N-acetylmuramoyl-L-alanyl-gamma-D-glutamyl-meso-2,6-diaminopimelate. ATP + UDP-N-acetylmuramoyl-L-alanyl-D-glutamate + meso-2,6-Diaminoheptanedioate <=> ADP + Orthophosphate + UDP-N-acetylmuramoyl-L-alanyl-gamma-D-glutamyl-meso-2,6-diaminopimelate (R02788, EC 6.3.2.13). Catalysed by UDP-N-acetylmuramoyl-L-alanyl-D-glutamate--2,6-diaminopimelate ligase: HLG78_01660.
* UDP-N-acetylmuramoyl-L-alanyl-gamma-D-glutamyl-meso-2,6-diaminopimelate + D-Alanyl-D-alanine => UDP-N-acetylmuramoyl-L-alanyl-D-glutamyl-6-carboxy-L-lysyl-D-alanyl-D-alanine. ATP + UDP-N-acetylmuramoyl-L-alanyl-gamma-D-glutamyl-meso-2,6-diaminopimelate + D-Alanyl-D-alanine <=> ADP + Orthophosphate + UDP-N-acetylmuramoyl-L-alanyl-D-glutamyl-6-carboxy-L-lysyl-D-alanyl-D-alanine (R04617, EC 6.3.2.10). Catalysed by UDP-N-acetylmuramoyl-tripeptide--D-alanyl-D-alanine ligase: HLG78_03590.
* UDP-N-acetylmuramoyl-L-alanyl-D-glutamyl-6-carboxy-L-lysyl-D-alanyl-D-alanine + di-trans,poly-cis-Undecaprenyl phosphate => Undecaprenyl-diphospho-N-acetylmuramoyl-L-alanyl-D-glutamyl-meso-2,6-diaminopimeloyl-D-alanyl-D-alanine. UDP-N-acetylmuramoyl-L-alanyl-D-glutamyl-6-carboxy-L-lysyl-D-alanyl-D-alanine + di-trans,poly-cis-Undecaprenyl phosphate <=> UMP + Undecaprenyl-diphospho-N-acetylmuramoyl-L-alanyl-D-glutamyl-meso-2,6-diaminopimeloyl-D-alanyl-D-alanine (R05630, EC 2.7.8.13). Catalysed by phospho-N-acetylmuramoyl-pentapeptide-transferase: HLG78_01725.
* Undecaprenyl-diphospho-N-acetylmuramoyl-L-alanyl-D-glutamyl-meso-2,6-diaminopimeloyl-D-alanyl-D-alanine => Undecaprenyl-diphospho-N-acetylmuramoyl-(N-acetylglucosamine)-L-alanyl-D-glutamyl-meso-2,6-diaminopimeloyl-D-alanyl-D-alanine. Undecaprenyl-diphospho-N-acetylmuramoyl-L-alanyl-D-glutamyl-meso-2,6-diaminopimeloyl-D-alanyl-D-alanine + UDP-N-acetyl-alpha-D-glucosamine <=> Undecaprenyl-diphospho-N-acetylmuramoyl-(N-acetylglucosamine)-L-alanyl-D-glutamyl-meso-2,6-diaminopimeloyl-D-alanyl-D-alanine + UDP (R05032, EC 2.4.1.227). Catalysed by UDP-N-acetylglucosamine--N-acetylmuramyl-(pentapeptide) pyrophosphoryl-undecaprenol N-acetylglucosamine transferase: HLG78_01990.
* UDP-N-acetyl-3-(1-carboxyvinyl)-D-glucosamine => UDP-N-acetylmuramate. UDP-N-acetylmuramate + NADP+ <=> UDP-N-acetyl-3-(1-carboxyvinyl)-D-glucosamine + NADPH + H+ (R03192, EC 1.3.1.98). Catalysed by UDP-N-acetylmuramate dehydrogenase: murB.
* trans,trans-Farnesyl diphosphate => di-trans,poly-cis-Undecaprenyl diphosphate. trans,trans-Farnesyl diphosphate + 8 Isopentenyl diphosphate <=> di-trans,poly-cis-Undecaprenyl diphosphate + 8 Diphosphate (R06447, EC 2.5.1.31). Catalysed by undecaprenyl diphosphate synthase: uppS (HLG78_05160).

## Other genes on the map
* HLG78_00610: FtsW/RodA/SpoVE family cell cycle protein [K03588; EC 2.4.99.28]
* HLG78_05270: penicillin-binding protein 2 [K08384]

This pathway is Peptidoglycan biosynthesis - Candidatus Absconditicoccus praedator.
KEGG pathway aprd00550
Class: Metabolism > Glycan biosynthesis and metabolism

Peptidoglycan is a macromolecule made of long aminosugar strands cross-linked by short peptides. It forms the cell wall in bacteria surrounding the cytoplasmic membrane. The glycan strands are typically comprised of repeating N-acetylglucosamine (GlcNAc) and N-acetylmuramic acid (MurNAc) disaccharides. Each MurNAc is linked to a peptide of three to five amino acid residues. Disaccharide subunits are first assembled on the cytoplasmic side of the bacterial membrane on a polyisoprenoid anchor (lipid I and II). Polymerization of disaccharide subunits by transglycosylases and cross-linking of glycan strands by transpeptidases occur on the other side of the membrane. Bacterial cell wall biosynthesis inhibitors form a major class of antibiotics.
